LPS O-antigen biosynthesis in Providencia burhodogranariea DSM 19968

Class: Bacterial outer membrane biogenesis. Proteins placed by automatic annotation (unreviewed entries).

Member: dTDP-4-dehydrorhamnose reductase (EC 1.1.1.133). Genes: OOA_15692 (K8W690)
  dTDP-beta-L-rhamnose + NADP(+) = dTDP-4-dehydro-beta-L-rhamnose + NADPH + H(+) [RHEA:21796]
Member: UDP-N-acetylglucosamine--undecaprenyl-phosphate N-acetylglucosaminephosphotransferase (EC 2.7.8.33). Genes: wecA (OOA_10906, K8WMK2)
  di-trans,octa-cis-undecaprenyl phosphate + UDP-N-acetyl-alpha-D-glucosamine = N-acetyl-alpha-D-glucosaminyl-di-trans,octa-cis-undecaprenyl diphosphate + UMP [RHEA:28090]
